Organism: Bos indicus x Bos taurus. Proteins placed by automatic annotation (unreviewed entries).

Other members. Genes: UBA3 (A0A4W2BM46), NAE1 (A0A4W2GE83)

Pathway: protein neddylation (protein modification) in Bos indicus x Bos taurus.
